Organism: Oryza alta
Source: MapMan bin assignment (PLAZA 5.0)

Genes assigned to this bin (2):
- GWHGAZTO020319
- GWHGAZTO071956

MapMan bin: Secondary metabolism > terpenoids > carotenoid biosynthesis > apocarotenoids > class-CCD4 carotenoid cleavage dioxygenase
Identifier: 9.1.6.3.2
Parent bin: Secondary metabolism > terpenoids > carotenoid biosynthesis > apocarotenoids
